Cell cycle organisation > mitosis and meiosis > meiotic recombination > meiotic crossover > FANCM-MHF DNA remodeling complex > DNA translocase component FANCM
Brassica rapa, MapMan bin assignment (PLAZA 5.0)

Identifier: 13.3.5.5.4.1
Parent bin: Cell cycle organisation > mitosis and meiosis > meiotic recombination > meiotic crossover > FANCM-MHF DNA remodeling complex

Genes assigned to this bin (1):
- BraA05t21240Z
